Organism: Corynebacterium hiratae. Proteins placed by automatic annotation (unreviewed entries).

Sub-pathway: glycine from L-serine
Step 1 of 1: glycine hydroxymethyltransferase (EC 2.1.2.1). Genes: glyA (FNY97_12380, A0A553FNY2)
  (6R)-5,10-methylene-5,6,7,8-tetrahydrofolate + glycine + H2O = (6S)-5,6,7,8-tetrahydrofolate + L-serine [RHEA:15481]

Pathway: glycine biosynthesis (amino-acid biosynthesis) in Corynebacterium hiratae.
